Organism: Thellungiella parvula
Source: TparvulaCyc enzyme list, placed on PMN pathways by enzyme name (computationally predicted pathway/genome database)

Steps:
1. 5-hydroxy-CTP + H2O => 5-hydroxy-CMP + diphosphate + H+ (EC 3.6.1)
   no enzyme is linked to this step in the database
2. dUTP + H2O => H+ + dUMP + diphosphate (EC 3.6.1.23, 3.6.1.9)
   enzyme: dUTP diphosphatase, encoded by TP5G14800
3. dCTP + H2O => H+ + dCMP + diphosphate (EC 3.6.1.9, 3.6.1.12, 3.6.1.65)
   enzyme: dCTP pyrophosphohydrolase, encoded by TP3G22940

Genes (2): TP5G14800, TP3G22940

Pathway name: pyrimidine deoxyribonucleotides dephosphorylation

Identifier: PWY-7206
Pathway class: Metabolic Clusters; Pyrimidine Deoxyribonucleoside Degradation
Evidence in the reference record: experimental
